# N-Glycan biosynthesis - Macadamia integrifolia (macadamia nut)
KEGG pathway ming00510
Organism: Macadamia integrifolia (macadamia nut) (Eukaryotes > Plants > Eudicots > Protea family)
Genes are placed on KEGG's reference pathway by orthology. The organism may not use every step.
Class: Metabolism > Glycan biosynthesis and metabolism

N-glycan precursor biosynthesis (module M00055, complete in this genome)
1. Dolichyl phosphate => N-Acetyl-D-glucosaminyldiphosphodolichol. UDP-N-acetyl-alpha-D-glucosamine + Dolichyl phosphate <=> UMP + N-Acetyl-D-glucosaminyldiphosphodolichol (R05969, EC 2.7.8.15). Catalysed by UDP-N-acetylglucosamine--dolichyl-phosphate N-acetylglucosaminephosphotransferase: 122076942.
2. N-Acetyl-D-glucosaminyldiphosphodolichol => N,N'-Chitobiosyldiphosphodolichol. UDP-N-acetyl-D-glucosamine + N-Acetyl-D-glucosaminyldiphosphodolichol <=> UDP + N,N'-Chitobiosyldiphosphodolichol (R05970, EC 2.4.1.141). Catalysed by beta-1,4-N-acetylglucosaminyltransferase: 122070265, 122089635; beta-1,4-N-acetylglucosaminyltransferase: 122082708, 122087682.
3. N,N'-Chitobiosyldiphosphodolichol => (GlcNAc)2 (Man)1 (PP-Dol)1. GDP-D-mannose + N,N'-Chitobiosyldiphosphodolichol <=> GDP + G00003 (R05972, EC 2.4.1.142). Catalysed by beta-1,4-mannosyltransferase: 122077078.
4. (GlcNAc)2 (Man)1 (PP-Dol)1 => (GlcNAc)2 (Man)2 (PP-Dol)1. GDP-D-mannose + G00003 <=> GDP + G00004 (R05973, EC 2.4.1.132). Catalysed by alpha-1,3/alpha-1,6-mannosyltransferase: 122094143.
5. (GlcNAc)2 (Man)2 (PP-Dol)1 => (GlcNAc)2 (Man)3 (PP-Dol)1. GDP-D-mannose + G00004 <=> GDP + G00005 (R06238, EC 2.4.1.257). Catalysed by alpha-1,3/alpha-1,6-mannosyltransferase: 122094143.
6. (GlcNAc)2 (Man)3 (PP-Dol)1 => (GlcNAc)2 (Man)4 (PP-Dol)1. G00005 + GDP-D-mannose <=> G10526 + GDP (R06127, EC 2.4.1.131). Catalysed by alpha-1,2-mannosyltransferase: 122088202.
7. (GlcNAc)2 (Man)4 (PP-Dol)1 => (GlcNAc)2 (Man)5 (PP-Dol)1. G10526 + GDP-D-mannose <=> G00006 + GDP (R06128, EC 2.4.1.131). Catalysed by alpha-1,2-mannosyltransferase: 122088202.
8. (GlcNAc)2 (Man)5 (PP-Dol)1 => (GlcNAc)2 (Man)6 (PP-Dol)1. Dolichyl phosphate D-mannose + G00006 <=> Dolichyl phosphate + G10595 (R06258, EC 2.4.1.258). Catalysed by alpha-1,3-mannosyltransferase: 122064043.
9. (GlcNAc)2 (Man)6 (PP-Dol)1 => (GlcNAc)2 (Man)7 (PP-Dol)1. Dolichyl phosphate D-mannose + G10595 <=> Dolichyl phosphate + G10596 (R06259, EC 2.4.1.259). Catalysed by alpha-1,2-mannosyltransferase: 122073902.
10. (GlcNAc)2 (Man)7 (PP-Dol)1 => (GlcNAc)2 (Man)8 (PP-Dol)1. Dolichyl phosphate D-mannose + G10596 <=> Dolichyl phosphate + G10597 (R06260, EC 2.4.1.260). Catalysed by alpha-1,6-mannosyltransferase: 122084134.
11. (GlcNAc)2 (Man)8 (PP-Dol)1 => (GlcNAc)2 (Man)9 (PP-Dol)1. Dolichyl phosphate D-mannose + G10597 <=> Dolichyl phosphate + G00007 (R06261, EC 2.4.1.261). Catalysed by alpha-1,2-mannosyltransferase: 122073902.
12. From the substrate of step 1: Dolichyl phosphate => Dolichyl beta-D-glucosyl phosphate. UDP-glucose + Dolichyl phosphate <=> UDP + Dolichyl beta-D-glucosyl phosphate (R01005, EC 2.4.1.117). Catalysed by dolichyl-phosphate beta-glucosyltransferase: 122086951.
13. Dolichyl beta-D-glucosyl phosphate + (GlcNAc)2 (Man)9 (PP-Dol)1 => (Glc)1 (GlcNAc)2 (Man)9 (PP-Dol)1. Dolichyl D-glucosyl phosphate + G00007 <=> Dolichyl phosphate + G10598 (R06262, EC 2.4.1.267). Catalysed by alpha-1,3-glucosyltransferase: 122057226, 122062962.
14. (Glc)1 (GlcNAc)2 (Man)9 (PP-Dol)1 => (Glc)2 (GlcNAc)2 (Man)9 (PP-Dol)1. Dolichyl D-glucosyl phosphate + G10598 <=> Dolichyl phosphate + G10599 (R06263, EC 2.4.1.265). Catalysed by alpha-1,3-glucosyltransferase: 122073514.
15. (Glc)2 (GlcNAc)2 (Man)9 (PP-Dol)1 => (Glc)3 (GlcNAc)2 (Man)9 (PP-Dol)1. Dolichyl D-glucosyl phosphate + G10599 <=> Dolichyl phosphate + G00008 (R06264, EC 2.4.1.256). Catalysed by alpha-1,2-glucosyltransferase: 122067477, 122082087.

N-glycan precursor trimming (module M00073, complete in this genome)
1. (Glc)3 (GlcNAc)2 (Man)9 (Asn)1 => (Glc)2 (GlcNAc)2 (Man)9 (Asn)1. H2O + G00009 <=> beta-D-Glucose + G00171 (R05979, EC 3.2.1.106). Catalysed by mannosyl-oligosaccharide glucosidase: 122074570.
2. (Glc)2 (GlcNAc)2 (Man)9 (Asn)1 => (Glc)1 (GlcNAc)2 (Man)9 (Asn)1. H2O + G00171 <=> D-Glucose + G00010 (R05980, EC 3.2.1.207). Catalysed by mannosyl-oligosaccharide alpha-1,3-glucosidase: 122071614, 122072856.
3. (Glc)1 (GlcNAc)2 (Man)9 (Asn)1 => (GlcNAc)2 (Man)9 (Asn)1. H2O + G00010 <=> D-Glucose + G00011 (R05981, EC 3.2.1.207). Catalysed by mannosyl-oligosaccharide alpha-1,3-glucosidase: 122071614, 122072856.
4. (GlcNAc)2 (Man)9 (Asn)1 => (GlcNAc)2 (Man)8 (Asn)1. H2O + G00011 <=> D-Mannose + G10694 (R06722, EC 3.2.1.209). Catalysed by endoplasmic reticulum Man9GlcNAc2 1,2-alpha-mannosidase: 122059792.
5. (GlcNAc)2 (Man)8 (Asn)1 => (GlcNAc)2 (Man)5 (Asn)1. G10694 + 3 H2O <=> G00012 + 3 D-Mannose (R12479, EC 3.2.1.113). Catalysed by mannosyl-oligosaccharide alpha-1,2-mannosidase: 122076596.

Further reactions
(GlcNAc)3 (Man)5 (Asn)1 => (GlcNAc)3 (Man)3 (Asn)1. G00013 + 2 H2O <=> G00014 + 2 alpha-D-Mannose (R05984, EC 3.2.1.114). Catalysed by alpha-mannosidase II: 122075952, 122079250.
(GlcNAc)3 (Man)3 (Asn)1 => (GlcNAc)4 (Man)3 (Asn)1. UDP-N-acetyl-D-glucosamine + G00014 <=> UDP + G00015 (R05985, EC 2.4.1.143). Catalysed by alpha-1,6-mannosyl-glycoprotein beta-1,2-N-acetylglucosaminyltransferase: 122058766.
(GlcNAc)4 (Man)3 (Asn)1 => (GlcNAc)5 (Man)3 (Asn)1. UDP-N-acetyl-D-glucosamine + G00015 <=> UDP + G00019 (R05986, EC 2.4.1.144). Catalysed by beta-1,4-mannosyl-glycoprotein beta-1,4-N-acetylglucosaminyltransferase: 122069356, 122077556, 122078021, 122078186.
(Glc)3 (GlcNAc)2 (Man)9 (PP-Dol)1 + Protein asparagine => Dolichyl diphosphate + (Glc)3 (GlcNAc)2 (Man)9 (Asn)1. Protein asparagine + G00008 <=> Dolichyl diphosphate + G00009 (R05976, EC 2.4.99.18). Catalysed by dolichyl-diphosphooligosaccharide---protein glycosyltransferase subunit 4: 122078037, 122086066; dolichyl-diphosphooligosaccharide---protein glycosyltransferase: 122063062, 122086356; dolichyl-diphosphooligosaccharide---protein glycosyltransferase subunit 1 (ribophorin I): 122058062, 122074826; dolichyl-diphosphooligosaccharide---protein glycosyltransferase subunit 2 (ribophorin II): 122081954; dolichyl-diphosphooligosaccharide---protein glycosyltransferase subunit DAD1/OST2: 122076692, 122088288; dolichyl-diphosphooligosaccharide---protein glycosyltransferase subunit DDOST/WBP1: 122074812, 122088983; dolichyl-diphosphooligosaccharide---protein glycosyltransferase subunit MAGT1/TUSC3: 122082026, 122083666; oligosaccharyltransferase complex subunit OSTC: 122093282; transmembrane protein 258: 122061253, 122076722; dolichyl-diphosphooligosaccharide--protein glycosyltransferase subunit KCP2: 122088192.
Dolichol => Dolichyl phosphate. CTP + Dolichol <=> CDP + Dolichyl phosphate (R01018, EC 2.7.1.108). Catalysed by dolichol kinase: 122061811.
GDP-mannose + Dolichyl phosphate => Dolichyl phosphate D-mannose. GDP-mannose + Dolichyl phosphate <=> GDP + Dolichyl phosphate D-mannose (R01009, EC 2.4.1.83). Catalysed by dolichol-phosphate mannosyltransferase: 122069607; dolichol phosphate-mannose biosynthesis regulatory protein: 122066958; dolichol-phosphate mannosyltransferase subunit 3: 122069128, 122077012.
(GlcNAc)2 (Man)5 (Asn)1 => (GlcNAc)3 (Man)5 (Asn)1. UDP-N-acetyl-D-glucosamine + G00012 <=> UDP + G00013 (R05983, EC 2.4.1.101). Catalysed by alpha-1,3-mannosyl-glycoprotein beta-1,2-N-acetylglucosaminyltransferase: 122085204.
Dolichyl diphosphate => Dolichyl phosphate. Dolichyl diphosphate + H2O <=> Dolichyl phosphate + Orthophosphate (R01004, EC 3.6.1.43). Catalysed by dolichyldiphosphatase: 122057573, 122062452.
Polyprenol => Dolichol. Dolichol + NADP+ <=> Polyprenol + NADPH + H+ (R12299, EC 1.3.1.94). Catalysed by 3-oxo-5-alpha-steroid 4-dehydrogenase 3 / polyprenol reductase: 122084962.
ditrans,polycis-Polyprenal => Dolichal. Dolichal + NADP+ <=> ditrans,polycis-Polyprenal + NADPH + H+ (R13444, EC 1.3.1.94). Catalysed by 3-oxo-5-alpha-steroid 4-dehydrogenase 3 / polyprenol reductase: 122084962.

Interactions and regulation (reference wiring, genes placed by orthology)
Key: -> activation, -| inhibition, => induced expression, =| repressed expression, --- binding, -+- dissociation, ..> indirect effect, -/- lost interaction, ... state change.
122059792 [MAN1B] is linked to 122076596 [MAN1A_C] (relation type not given)
122076596 [MAN1A_C] is linked to 122085204 [MGAT1] (relation type not given)

Modules complete in this genome
N-glycan precursor biosynthesis (M00055)
N-glycosylation by oligosaccharyltransferase (M00072)
N-glycan precursor trimming (M00073)
